Glycine and Serine Metabolism in Lactobacillus psittaci DSM 15354
Subsystem of EMBL GEMs Lactobacillus psittaci DSM 15354, a genome-scale metabolic model of Lactobacillus psittaci DSM 15354. It holds 7 reactions and 5 genes.
The model file names no subsystems; reactions are grouped by the subsystem or pathway that their identifiers have in BiGG, VMH, KEGG or MetaCyc, so a group may be only a fragment of its pathway.

1. Alanine glyoxylate aminotransferase  irreversible (AGTi), EC 2.6.1.44
   L-Alanine + Glyoxylate ⇌ Glycine + Pyruvate  (cytosol)

2. Glycine hydroxymethyltransferase, reversible (GHMT2r), EC 2.1.2.1
   L-Serine + 5,6,7,8-Tetrahydrofolate ⇌ Glycine + H2O + 5,10-Methylenetetrahydrofolate  (cytosol)
   Genes: WP_027825218.1

3. Glycine C-acetyltransferase (GLYAT), EC 2.3.1.37
   Acetyl-CoA + Glycine ⇌ L-2-Amino-3-oxobutanoate + CoA  (cytosol)

4. D-serine dehydrogenase (DSERDHr)
   NADP+ + D-Serine ⇌ 2-Aminomalonate semialdehyde + H+ + NADPH  (cytosol)
   Genes: WP_027825528.1

5. L-serine dehydrogenase (LSERDHr), EC 1.1.1.276
   NADP+ + L-Serine ⇌ 2-Aminomalonate semialdehyde + H+ + NADPH  (cytosol)
   Genes: WP_027825528.1

6. Glycerate kinase (GLYCK2), EC 2.7.1.31
   ATP + (R)-Glycerate → D-Glycerate 2-phosphate + ADP + H+  (cytosol)
   Genes: WP_027824906.1

7. L-serine deaminase (SERD_L), EC 4.3.1.19
   L-Serine → Ammonium + Pyruvate  (cytosol)
   Genes: WP_027825156.1 and WP_027825157.1